Organism: Lolium perenne
Source: MapMan bin assignment (PLAZA 5.0)

Receptor protein kinase (1):
V3.Lp_chr2_0G5654

MapMan bin: External stimuli response > pathogen > pattern-triggered immunity (PTI) network > nematode elicitor response
Identifier: 26.9.1.3
Parent bin: External stimuli response > pathogen > pattern-triggered immunity (PTI) network
Child terms with annotated genes: External stimuli response > pathogen > pattern-triggered immunity (PTI) network > nematode elicitor response > receptor protein kinase (NILR) (1)
